Organism: Gallibacterium genomosp. 3. Proteins placed by automatic annotation (unreviewed entries).

Sub-pathway: KDO(2)-lipid A from CMP-3-deoxy-D-manno-octulosonate and lipid IV(A)
Step 3 of 4: Kdo2-lipid IVA acyltransferase (EC 2.3.1.241). Genes: lpxL (QV01_00495, A0A1A7NWR4)
  an alpha-Kdo-(2->4)-alpha-Kdo-(2->6)-lipid IVA + a fatty acyl-[ACP] = an alpha-Kdo-(2->4)-alpha-Kdo-(2->6)-(acyl)-lipid IVA + holo-[ACP] [RHEA:69396]
Step 4 of 4: acyl-Kdo2-lipid IVA acyltransferase (EC 2.3.1.243). Genes: lpxM (QV01_05050, A0A1A7NS63)
  an alpha-Kdo-(2->4)-alpha-Kdo-(2->6)-(acyl)-lipid IVA + a fatty acyl-[ACP] = an alpha-Kdo-(2->4)-alpha-Kdo-(2->6)-lipid A + holo-[ACP] [RHEA:69400]

Not placed at a step:
Other members. Genes: acpP (QV01_01850, A0A1A7NVQ9)

Pathway: KDO(2)-lipid A biosynthesis (glycolipid biosynthesis) in Gallibacterium genomosp. 3.
